Regulon: LOC107417456 targets
Species: Ziziphus jujuba
Database: PlantRegMap
Product: agamous-like MADS-box protein AGL15
Method: promoter scan with the factor's binding motif, no further support

Genes with the motif in their promoter (701):
LOC107403289, LOC107403422, LOC107403503, LOC107403529, LOC107403559, LOC107403591, LOC107403634, LOC107403685, LOC107403691, LOC107403695, LOC107403704, LOC107403745, LOC107403748, LOC107403762, LOC107403765, LOC107403793, LOC107403836, LOC107403855, LOC107403996, LOC107404020, LOC107404022, LOC107404047, LOC107404064, LOC107404091, LOC107404315,
LOC107404405, LOC107404462, LOC107404476, LOC107404529, LOC107404585, LOC107404652, LOC107404845, LOC107404923, LOC107405004, LOC107405061, LOC107405129, LOC107405208, LOC107405370, LOC107405381, LOC107405412, LOC107405455, LOC107405567, LOC107405613, LOC107405631, LOC107405788, LOC107405820, LOC107405852, LOC107405961, LOC107405979, LOC107406012,
LOC107406065, LOC107406109, LOC107406200, LOC107406299, LOC107406336, LOC107406414, LOC107406554, LOC107406677, LOC107406868, LOC107406952, LOC107406964, LOC107406984, LOC107407041, LOC107407105, LOC107407208, LOC107407308, LOC107407481, LOC107407655, LOC107407730, LOC107407744, LOC107407872, LOC107407896, LOC107407899, LOC107408097, LOC107408222,
LOC107408249, LOC107408349, LOC107408467, LOC107408496, LOC107408535, LOC107408563, LOC107408612, LOC107408790, LOC107408847, LOC107409023, LOC107409026, LOC107409031, LOC107409319, LOC107409346, LOC107409385, LOC107409524, LOC107409540, LOC107409705, LOC107409863, LOC107410160, LOC107410251, LOC107410376, LOC107410397, LOC107410399, LOC107410402,
LOC107410415, LOC107410433, LOC107410457, LOC107410475, LOC107410496, LOC107410515, LOC107410523, LOC107410575, LOC107410722, LOC107410735, LOC107410746, LOC107410747, LOC107410763, LOC107410777, LOC107410849, LOC107411005, LOC107411047, LOC107411086, LOC107411157, LOC107411174, LOC107411214, LOC107411215, LOC107411305, LOC107411343, LOC107411440,
LOC107411443, LOC107411478, LOC107411480, LOC107411481, LOC107411547, LOC107411671, LOC107411707, LOC107411766, LOC107411779, LOC107411862, LOC107411888, LOC107411920, LOC107411941, LOC107412050, LOC107412052, LOC107412088, LOC107412093, LOC107412100, LOC107412103, LOC107412108, LOC107412119, LOC107412128, LOC107412178, LOC107412224, LOC107412226,
LOC107412269, LOC107412333, LOC107412378, LOC107412379, LOC107412382, LOC107412415, LOC107412425, LOC107412465, LOC107412543, LOC107412611, LOC107412625, LOC107412675, LOC107412687, LOC107412697, LOC107412707, LOC107412773, LOC107412950, LOC107412958, LOC107412959, LOC107413037, LOC107413080, LOC107413107, LOC107413128, LOC107413202, LOC107413211,
LOC107413215, LOC107413250, LOC107413310, LOC107413365, LOC107413381, LOC107413475, LOC107413476, LOC107413591, LOC107413620, LOC107413656, LOC107413688, LOC107413701, LOC107413707, LOC107413744, LOC107413749, LOC107413774, LOC107413779, LOC107413955, LOC107414025, LOC107414035, LOC107414062, LOC107414099, LOC107414135, LOC107414161, LOC107414233,
LOC107414234, LOC107414260, LOC107414293, LOC107414372, LOC107414409, LOC107414466, LOC107414595, LOC107414606, LOC107414669, LOC107414786, LOC107414802, LOC107414812, LOC107414836, LOC107414838, LOC107414856, LOC107414923, LOC107414934, LOC107414940, LOC107415034, LOC107415073, LOC107415078, LOC107415085, LOC107415112, LOC107415171, LOC107415234,
LOC107415259, LOC107415282, LOC107415304, LOC107415351, LOC107415452, LOC107415591, LOC107415683, LOC107415704, LOC107415747, LOC107415767, LOC107415804, LOC107415816, LOC107415846, LOC107415852, LOC107415854, LOC107415875, LOC107415915, LOC107415946, LOC107416026, LOC107416079, LOC107416085, LOC107416092, LOC107416097, LOC107416111, LOC107416205,
LOC107416224, LOC107416241, LOC107416280, LOC107416380, LOC107416386, LOC107416400, LOC107416448, LOC107416452, LOC107416456, LOC107416462, LOC107416486, LOC107416493, LOC107416560, LOC107416562, LOC107416647, LOC107416765, LOC107416791, LOC107416805, LOC107416848, LOC107416865, LOC107417013, LOC107417107, LOC107417167, LOC107417171, LOC107417218,
LOC107417232, LOC107417273, LOC107417279, LOC107417295, LOC107417354, LOC107417389, LOC107417398, LOC107417426, LOC107417454, LOC107417491, LOC107417624, LOC107417651, LOC107417714, LOC107417717, LOC107417722, LOC107417787, LOC107418110, LOC107418138, LOC107418152, LOC107418215, LOC107418219, LOC107418220, LOC107418230, LOC107418246, LOC107418385,
LOC107418397, LOC107418476, LOC107418478, LOC107418482, LOC107418497, LOC107418501, LOC107418515, LOC107418571, LOC107418841, LOC107418914, LOC107418932, LOC107418935, LOC107418953, LOC107418977, LOC107419000, LOC107419041, LOC107419060, LOC107419068, LOC107419076, LOC107419106, LOC107419126, LOC107419139, LOC107419167, LOC107419203, LOC107419282,
LOC107419401, LOC107419419, LOC107419480, LOC107419490, LOC107419500, LOC107419583, LOC107419684, LOC107419685, LOC107419708, LOC107419755, LOC107419766, LOC107419986, LOC107420033, LOC107420152, LOC107420162, LOC107420213, LOC107420234, LOC107420313, LOC107420349, LOC107420387, LOC107420447, LOC107420465, LOC107420490, LOC107420580, LOC107420640,
LOC107420676, LOC107420681, LOC107420725, LOC107420795, LOC107420798, LOC107420802, LOC107420814, LOC107420834, LOC107420855, LOC107420886, LOC107420931, LOC107420944, LOC107420983, LOC107421016, LOC107421028, LOC107421074, LOC107421082, LOC107421154, LOC107421326, LOC107421352, LOC107421363, LOC107421397, LOC107421452, LOC107421465, LOC107421489,
LOC107421558, LOC107421577, LOC107421604, LOC107421611, LOC107421657, LOC107421673, LOC107421757, LOC107421758, LOC107421791, LOC107421800, LOC107421831, LOC107421838, LOC107421852, LOC107421859, LOC107421882, LOC107421905, LOC107421938, LOC107422006, LOC107422040, LOC107422078, LOC107422183, LOC107422296, LOC107422335, LOC107422348, LOC107422394,
LOC107422446, LOC107422552, LOC107422576, LOC107422581, LOC107422608, LOC107422732, LOC107422758, LOC107422805, LOC107422817, LOC107422939, LOC107422966, LOC107422976, LOC107423132, LOC107423138, LOC107423182, LOC107423225, LOC107423230, LOC107423271, LOC107423304, LOC107423427, LOC107423437, LOC107423466, LOC107423526, LOC107423527, LOC107423572,
LOC107423573, LOC107423627, LOC107423656, LOC107423675, LOC107423694, LOC107423765, LOC107423829, LOC107423841, LOC107423957, LOC107423994, LOC107424030, LOC107424052, LOC107424060, LOC107424080, LOC107424098, LOC107424135, LOC107424148, LOC107424149, LOC107424158, LOC107424161, LOC107424211, LOC107424421, LOC107424444, LOC107424466, LOC107424492,
LOC107424514, LOC107424553, LOC107424587, LOC107424600, LOC107424644, LOC107424691, LOC107424776, LOC107424812, LOC107424866, LOC107424981, LOC107425056, LOC107425230, LOC107425297, LOC107425405, LOC107425511, LOC107425528, LOC107425538, LOC107425668, LOC107425669, LOC107425718, LOC107425808, LOC107425827, LOC107425896, LOC107425902, LOC107425963,
LOC107426026, LOC107426062, LOC107426078, LOC107426198, LOC107426235, LOC107426258, LOC107426269, LOC107426364, LOC107426391, LOC107426451, LOC107426483, LOC107426484, LOC107426522, LOC107426556, LOC107426784, LOC107426828, LOC107426852, LOC107426853, LOC107426920, LOC107426938, LOC107427054, LOC107427090, LOC107427158, LOC107427167, LOC107427174,
LOC107427215, LOC107427417, LOC107427453, LOC107427478, LOC107427491, LOC107427496, LOC107427592, LOC107427677, LOC107427732, LOC107427763, LOC107427931, LOC107427976, LOC107428036, LOC107428077, LOC107428192, LOC107428227, LOC107428235, LOC107428322, LOC107428411, LOC107428413, LOC107428416, LOC107428421, LOC107428441, LOC107428455, LOC107428471,
LOC107428495, LOC107428618, LOC107428675, LOC107428715, LOC107428734, LOC107428821, LOC107428871, LOC107428915, LOC107428941, LOC107428996, LOC107429033, LOC107429034, LOC107429044, LOC107429081, LOC107429206, LOC107429243, LOC107429297, LOC107429313, LOC107429386, LOC107429410, LOC107429428, LOC107429447, LOC107429450, LOC107429579, LOC107429584,
LOC107429613, LOC107429673, LOC107429686, LOC107429714, LOC107429785, LOC107429791, LOC107429795, LOC107429800, LOC107429829, LOC107429859, LOC107429949, LOC107429958, LOC107430057, LOC107430147, LOC107430190, LOC107430219, LOC107430239, LOC107430335, LOC107430341, LOC107430403, LOC107430564, LOC107430592, LOC107430598, LOC107430604, LOC107430646,
LOC107430653, LOC107430791, LOC107430842, LOC107430865, LOC107430896, LOC107430915, LOC107430974, LOC107430980, LOC107430992, LOC107430993, LOC107431029, LOC107431049, LOC107431085, LOC107431101, LOC107431153, LOC107431218, LOC107431288, LOC107431319, LOC107431323, LOC107431359, LOC107431421, LOC107431503, LOC107431511, LOC107431519, LOC107431531,
LOC107431533, LOC107431585, LOC107431643, LOC107431679, LOC107431773, LOC107431866, LOC107431941, LOC107431977, LOC107432014, LOC107432142, LOC107432143, LOC107432206, LOC107432262, LOC107432273, LOC107432276, LOC107432291, LOC107432293, LOC107432311, LOC107432346, LOC107432391, LOC107432421, LOC107432435, LOC107432460, LOC107432512, LOC107432540,
LOC107432562, LOC107432650, LOC107432676, LOC107432698, LOC107432702, LOC107432754, LOC107432795, LOC107432799, LOC107432866, LOC107432917, LOC107433035, LOC107433040, LOC107433051, LOC107433159, LOC107433188, LOC107433272, LOC107433332, LOC107433380, LOC107433402, LOC107433403, LOC107433428, LOC107433525, LOC107433526, LOC107433632, LOC107433640,
LOC107433715, LOC107433798, LOC107433928, LOC107433952, LOC107434046, LOC107434054, LOC107434161, LOC107434202, LOC107434246, LOC107434366, LOC107434385, LOC107434386, LOC107434500, LOC107434699, LOC107434730, LOC107434772, LOC107434777, LOC107434831, LOC107434890, LOC107434904, LOC107434950, LOC107435019, LOC107435033, LOC107435148, LOC107435184,
LOC107435211, LOC107435247, LOC107435330, LOC107435386, LOC107435403, LOC107435441, LOC107435601, LOC107435620, LOC107435633, LOC107435642, LOC107435717, LOC107435751, LOC107435828, LOC107435870, LOC107435926, LOC107435969, TRNAE-CUC, TRNAE-UUC, TRNAG-GCC, TRNAG-UCC, TRNAH-GUG, TRNAI-AAU, TRNAN-GUU, TRNAP-UGG, TRNAQ-UUG,
TRNAV-CAC
